Pathway: Arginine and proline metabolism - Salmonella enterica subsp. enterica serovar Enteritidis EC20090193
KEGG pathway seno00330
Organism: Salmonella enterica subsp. enterica serovar Enteritidis EC20090193 (Prokaryotes > Bacteria > Enterobacteria > Salmonella)
Projected from a reference pathway through KEGG orthologs, so not all of it need apply to this organism.
Class: Metabolism > Amino acid metabolism

Arginine succinyltransferase pathway, arginine => glutamate (module M00879, complete in this genome):
Step 1: L-Arginine => N2-Succinyl-L-arginine. Succinyl-CoA + L-Arginine <=> CoA + N2-Succinyl-L-arginine (R00832, EC 2.3.1.109). Catalysed by arginine N-succinyltransferase: AU37_09005.
Step 2: N2-Succinyl-L-arginine => N2-Succinyl-L-ornithine. N2-Succinyl-L-arginine + 2 H2O <=> N2-Succinyl-L-ornithine + CO2 + 2 Ammonia (R04189, EC 3.5.3.23). Catalysed by succinylarginine dihydrolase: AU37_08995.
Step 3: N2-Succinyl-L-ornithine => N-Succinyl-L-glutamate 5-semialdehyde. N2-Succinyl-L-ornithine + 2-Oxoglutarate <=> N-Succinyl-L-glutamate 5-semialdehyde + L-Glutamate (R04217, EC 2.6.1.81). Catalysed by succinylornithine aminotransferase: AU37_09010.
Step 4: N-Succinyl-L-glutamate 5-semialdehyde => N-Succinyl-L-glutamate. N-Succinyl-L-glutamate 5-semialdehyde + NAD+ + H2O <=> N-Succinyl-L-glutamate + NADH + H+ (R05049, EC 1.2.1.71). Catalysed by succinylglutamic semialdehyde dehydrogenase: astD (AU37_09000).
Step 5: N-Succinyl-L-glutamate => L-Glutamate. N-Succinyl-L-glutamate + H2O <=> L-Glutamate + Succinate (R00411, EC 3.5.1.96). Catalysed by succinylglutamate desuccinylase: AU37_08990.

Polyamine biosynthesis, arginine => agmatine => putrescine => spermidine (module M00133, complete in this genome):
Step 1: L-Arginine => Agmatine. L-Arginine <=> Agmatine + CO2 (R00566, EC 4.1.1.19). Catalysed by arginine decarboxylase: AU37_21035; arginine decarboxylase: AU37_14900.
Step 2: Agmatine => Putrescine. Agmatine + H2O <=> Putrescine + Urea (R01157, EC 3.5.3.11). Catalysed by agmatinase: AU37_14855.
Step 3: New starting compound: S-Adenosyl-L-methionine => S-Adenosylmethioninamine. S-Adenosyl-L-methionine + H+ <=> S-Adenosylmethioninamine + CO2 (R00178, EC 4.1.1.50). Catalysed by S-adenosylmethionine decarboxylase: AU37_00845.
Step 4: S-Adenosylmethioninamine + Putrescine => Spermidine. S-Adenosylmethioninamine + Putrescine <=> 5'-Methylthioadenosine + Spermidine (R01920, EC 2.5.1.16). Catalysed by spermidine synthase: AU37_00850.

Proline biosynthesis, glutamate => proline (module M00015, complete in this genome):
Step 1: L-Glutamate => L-Glutamyl 5-phosphate. ATP + L-Glutamate <=> ADP + L-Glutamyl 5-phosphate (R00239, EC 2.7.2.11). Catalysed by glutamate 5-kinase: AU37_01540.
Step 2: L-Glutamyl 5-phosphate => L-Glutamate 5-semialdehyde. L-Glutamate 5-semialdehyde + Orthophosphate + NADP+ <=> L-Glutamyl 5-phosphate + NADPH + H+ (R03313, EC 1.2.1.41). Catalysed by glutamate-5-semialdehyde dehydrogenase: AU37_01545.
Step 3: L-Glutamate 5-semialdehyde <=> (S)-1-Pyrroline-5-carboxylate. L-Glutamate 5-semialdehyde <=> (S)-1-Pyrroline-5-carboxylate + H2O (R03314). Non-enzymatic.
Step 4: (S)-1-Pyrroline-5-carboxylate <=> L-Proline. L-Proline + NADP+ <=> (S)-1-Pyrroline-5-carboxylate + NADPH + H+ (R01251, EC 1.5.1.2). Catalysed by pyrroline-5-carboxylate reductase: AU37_01870.

Proline degradation, proline => glutamate (module M00970, complete in this genome):
Step 1: L-Proline => (S)-1-Pyrroline-5-carboxylate. L-Proline + Quinone <=> (S)-1-Pyrroline-5-carboxylate + Hydroquinone (R01253, EC 1.5.5.2). Catalysed by RHH-type transcriptional regulator, proline utilization regulon repressor / proline dehydrogenase / delta 1-pyrroline-5-carboxylate dehydrogenase: putA (AU37_05075).
Step 2: (S)-1-Pyrroline-5-carboxylate <=> L-Glutamate 5-semialdehyde. L-Glutamate 5-semialdehyde <=> (S)-1-Pyrroline-5-carboxylate + H2O (R03314). Non-enzymatic.
Step 3: L-Glutamate 5-semialdehyde => L-Glutamate. L-Glutamate 5-semialdehyde + NADP+ + H2O <=> L-Glutamate + NADPH + H+ (R13148, EC 1.2.1.88). Catalysed by RHH-type transcriptional regulator, proline utilization regulon repressor / proline dehydrogenase / delta 1-pyrroline-5-carboxylate dehydrogenase: putA.

Further reactions:
* gamma-L-Glutamylputrescine => gamma-Glutamyl-gamma-aminobutyraldehyde. gamma-L-Glutamylputrescine + H2O + Oxygen <=> gamma-Glutamyl-gamma-aminobutyraldehyde + Ammonia + Hydrogen peroxide (R07415, EC 1.4.3.-). Catalysed by gamma-glutamylputrescine oxidase: AU37_15110.
* (S)-1-Pyrroline-5-carboxylate <=> L-Proline. L-Proline + NAD+ <=> (S)-1-Pyrroline-5-carboxylate + NADH + H+ (R01248, EC 1.5.1.2). Catalysed by pyrroline-5-carboxylate reductase: AU37_01870.
* L-Ornithine => Putrescine. L-Ornithine <=> Putrescine + CO2 (R00670, EC 4.1.1.17). Catalysed by ornithine decarboxylase: AU37_03420, AU37_15035.
* 4-Aminobutyraldehyde => 4-Aminobutanoate. 4-Aminobutyraldehyde + NAD+ + H2O <=> 4-Aminobutanoate + NADH + H+ (R02549, EC 1.2.1.19). Catalysed by aminobutyraldehyde dehydrogenase: AU37_07525.
* Putrescine => N-Acetylputrescine. Acetyl-CoA + Putrescine <=> CoA + N-Acetylputrescine (R01154, EC 2.3.1.57). Catalysed by diamine N-acetyltransferase: AU37_08000.
* Putrescine => 4-Aminobutyraldehyde. Putrescine + 2-Oxoglutarate <=> 4-Aminobutyraldehyde + L-Glutamate (R01155, EC 2.6.1.82). Catalysed by putrescine aminotransferase: AU37_15775.
* Creatinine => N-Methylhydantoin. Creatinine + H2O <=> N-Methylhydantoin + Ammonia (R02922, EC 3.5.4.21). Catalysed by cytosine/creatinine deaminase: AU37_16340.
* L-Glutamate 5-semialdehyde => L-Glutamate. L-Glutamate 5-semialdehyde + NAD+ + H2O <=> L-Glutamate + NADH + H+ (R00245, EC 1.2.1.88). Catalysed by RHH-type transcriptional regulator, proline utilization regulon repressor / proline dehydrogenase / delta 1-pyrroline-5-carboxylate dehydrogenase: putA.
* (S)-1-Pyrroline-5-carboxylate => L-Glutamate. (S)-1-Pyrroline-5-carboxylate + NAD+ + 2 H2O <=> L-Glutamate + NADH + H+ (R00707, EC 1.2.1.88). Catalysed by RHH-type transcriptional regulator, proline utilization regulon repressor / proline dehydrogenase / delta 1-pyrroline-5-carboxylate dehydrogenase: putA.
* L-1-Pyrroline-3-hydroxy-5-carboxylate => Hydroxyproline. Hydroxyproline + NAD+ <=> L-1-Pyrroline-3-hydroxy-5-carboxylate + NADH + H+ (R03291, EC 1.5.1.2). Catalysed by pyrroline-5-carboxylate reductase: AU37_01870.
* L-1-Pyrroline-3-hydroxy-5-carboxylate => Hydroxyproline. Hydroxyproline + NADP+ <=> L-1-Pyrroline-3-hydroxy-5-carboxylate + NADPH + H+ (R03293, EC 1.5.1.2). Catalysed by pyrroline-5-carboxylate reductase: AU37_01870.
* L-4-Hydroxyglutamate semialdehyde => L-erythro-4-Hydroxyglutamate. L-erythro-4-Hydroxyglutamate + NADH + H+ <=> L-4-Hydroxyglutamate semialdehyde + NAD+ + H2O (R05051, EC 1.2.1.88). Catalysed by RHH-type transcriptional regulator, proline utilization regulon repressor / proline dehydrogenase / delta 1-pyrroline-5-carboxylate dehydrogenase: putA.
* L-erythro-4-Hydroxyglutamate => (4R)-4-Hydroxy-2-oxoglutarate. L-erythro-4-Hydroxyglutamate + 2-Oxoglutarate <=> (4R)-4-Hydroxy-2-oxoglutarate + L-Glutamate (R05052, EC 2.6.1.1). Catalysed by aspartate aminotransferase: AU37_04665.
* L-1-Pyrroline-3-hydroxy-5-carboxylate => L-erythro-4-Hydroxyglutamate. L-1-Pyrroline-3-hydroxy-5-carboxylate + NAD+ + 2 H2O <=> L-erythro-4-Hydroxyglutamate + NADH + H+ (R04444, EC 1.2.1.88). Catalysed by RHH-type transcriptional regulator, proline utilization regulon repressor / proline dehydrogenase / delta 1-pyrroline-5-carboxylate dehydrogenase: putA.
* L-1-Pyrroline-3-hydroxy-5-carboxylate => L-erythro-4-Hydroxyglutamate. L-1-Pyrroline-3-hydroxy-5-carboxylate + NADP+ + 2 H2O <=> L-erythro-4-Hydroxyglutamate + NADPH + H+ (R04445, EC 1.2.1.88). Catalysed by RHH-type transcriptional regulator, proline utilization regulon repressor / proline dehydrogenase / delta 1-pyrroline-5-carboxylate dehydrogenase: putA.
* Peptide => L-Proline. Peptide + H2O <=> L-Proline + Peptide (R00135, EC 3.4.11.5). Catalysed by proline iminopeptidase: AU37_08630.

Compounds on the reference map, across all species:
Peptide; S-Adenosyl-L-methionine; Pyruvate; L-Glutamate; Glyoxylate; L-Arginine; L-Ornithine; Urea; Putrescine; L-Proline; Agmatine; Sarcosine; p-Coumaroyl-CoA; Creatine; Spermidine; 4-Aminobutanoate; Feruloyl-CoA; 5-Aminopentanoate; N-Carbamoylputrescine; L-Aspartate 4-semialdehyde; Nitric oxide; 4-Aminobutyraldehyde; Guanidinoacetate; Spermine; D-Proline; Creatinine; Homocarnosine; 1,3-Diaminopropane; 4-Guanidinobutanoate; N-Carbamoylsarcosine; 5-Amino-2-oxopentanoic acid; S-Adenosylmethioninamine; Hydroxyproline; L-Glutamate 5-semialdehyde; N-Acetyl-L-glutamate 5-semialdehyde; Nopaline; Phosphocreatine; N-Methylhydantoin; 4-Guanidinobutanal; N-Acetylputrescine; 4-Acetamidobutanoate; 4-Guanidinobutanamide; Phosphoguanidinoacetate; L-Glutamyl 5-phosphate; N2-Succinyl-L-arginine; Norspermidine; N2-Succinyl-L-ornithine; 1-Pyrroline-2-carboxylate; 5-Guanidino-2-oxopentanoate; (S)-1-Pyrroline-5-carboxylate; Octopine; L-1-Pyrroline-3-hydroxy-5-carboxylate; trans-3-Hydroxy-L-proline; N-Succinyl-L-glutamate; N-Succinyl-L-glutamate 5-semialdehyde; N(omega)-Hydroxyarginine; N4-Acetylaminobutanal; L-4-Hydroxyglutamate semialdehyde; L-Arginine phosphate; (4R)-4-Hydroxy-2-oxoglutarate; L-erythro-4-Hydroxyglutamate; Feruloylputrescine; gamma-L-Glutamylputrescine; gamma-Glutamyl-gamma-aminobutyraldehyde; 4-(L-gamma-Glutamylamino)butanoate; Carboxyspermidine; Carboxynorspermidine; p-Coumaroylputrescine; cis-3-Hydroxy-L-proline

Modules complete in this genome:
* Polyamine biosynthesis, arginine => agmatine => putrescine => spermidine (M00133)
* Proline biosynthesis, glutamate => proline (M00015)
* Arginine succinyltransferase pathway, arginine => glutamate (M00879)
* Proline degradation, proline => glutamate (M00970)

Related pathways:
* Citrate cycle (TCA cycle); Arginine biosynthesis; Alanine, aspartate and glutamate metabolism; Glycine, serine and threonine metabolism; Cysteine and methionine metabolism; Lysine degradation; beta-Alanine metabolism; D-Amino acid metabolism; Glutathione metabolism; Glyoxylate and dicarboxylate metabolism; Butanoate metabolism; Pantothenate and CoA biosynthesis
